Organism: Arabidopsis thaliana
Source: MapMan bin assignment (MapMan store resource 532)

Genes assigned to this bin (1):
- psbB (photosystem II 47 kDa protein)

MapMan bin: Photosynthesis > photophosphorylation > photosystem II > PS-II complex > reaction center complex > component CP47/PsbB
Identifier: 1.1.1.2.1.3
Parent bin: Photosynthesis > photophosphorylation > photosystem II > PS-II complex > reaction center complex
